One subsystem of EMBL GEMs Shewanella violacea DSS12, a genome-scale metabolic model of Shewanella violacea DSS12: 23 reactions and 24 genes.
The model file names no subsystems; reactions are grouped by the subsystem or pathway that their identifiers have in BiGG, VMH, KEGG or MetaCyc, so a group may be only a fragment of its pathway.

1. Adenylosuccinate synthase, EC 6.3.4.4
   L-Aspartate + GTP + IMP => N6-(1,2-Dicarboxyethyl)-AMP + GDP + 2 H+ + Phosphate  (cytosol)
   Genes: WP_013049721.1 or WP_013051399.1

2. Adenylsuccinate lyase, EC 4.3.2.2
   N6-(1,2-Dicarboxyethyl)-AMP <=> AMP + Fumarate  (cytosol)
   Genes: WP_013051097.1

3. Adenylosuccinate lyase, EC 4.3.2.2
   (S)-2-[5-Amino-1-(5-phospho-D-ribosyl)imidazole-4-carboxamido]succinate <=> 5-Amino-1-(5-Phospho-D-ribosyl)imidazole-4-carboxamide + Fumarate  (cytosol)
   Genes: WP_013051097.1

4. Phosphoribosylaminoimidazolecarboxamide formyltransferase, EC 2.1.2.3
   10-Formyltetrahydrofolate + 5-Amino-1-(5-Phospho-D-ribosyl)imidazole-4-carboxamide <=> 5-Formamido-1-(5-phospho-D-ribosyl)imidazole-4-carboxamide + 5,6,7,8-Tetrahydrofolate  (cytosol)
   Genes: WP_013053164.1

5. IMP cyclohydrolase, EC 3.5.4.10
   H2O + IMP <=> 5-Formamido-1-(5-phospho-D-ribosyl)imidazole-4-carboxamide  (cytosol)
   Genes: WP_013053164.1

6. Phosphoribosylglycinamide formyltransferase, EC 2.1.2.2
   10-Formyltetrahydrofolate + N1-(5-Phospho-D-ribosyl)glycinamide <=> N2-Formyl-N1-(5-phospho-D-ribosyl)glycinamide + H+ + 5,6,7,8-Tetrahydrofolate  (cytosol)
   Genes: WP_013051056.1

7. Phosphoribosylformylglycinamidine synthase, EC 6.3.5.3
   ATP + N2-Formyl-N1-(5-phospho-D-ribosyl)glycinamide + L-Glutamine + H2O => ADP + 2-(Formamido)-N1-(5-phospho-D-ribosyl)acetamidine + L-Glutamate + H+ + Phosphate  (cytosol)
   Genes: WP_013050668.1

8. Phosphoribosylaminoimidazole synthase, EC 6.3.3.1
   ATP + 2-(Formamido)-N1-(5-phospho-D-ribosyl)acetamidine => ADP + 5-amino-1-(5-phospho-D-ribosyl)imidazole + 2 H+ + Phosphate  (cytosol)
   Genes: WP_013051057.1

9. Fumarate dependent DHORD, EC 1.3.98.1
   (S)-Dihydroorotate + Fumarate => Orotate + Succinate  (cytosol)
   Genes: WP_013052520.1

10. Orotate phosphoribosyltransferase, EC 2.4.2.10
   Orotidine 5'-phosphate + Diphosphate <=> Orotate + 5-Phospho-alpha-D-ribose 1-diphosphate  (cytosol)
   Genes: WP_013053327.1

11. Glutamine phosphoribosyldiphosphate amidotransferase, EC 2.4.2.14
   L-Glutamine + H2O + 5-Phospho-alpha-D-ribose 1-diphosphate => L-Glutamate + Diphosphate + 5-Phospho-beta-D-ribosylamine  (cytosol)
   Genes: WP_013052143.1

12. Phosphoribosylglycinamide synthase, EC 6.3.4.13
   ATP + Glycine + 5-Phospho-beta-D-ribosylamine <=> ADP + N1-(5-Phospho-D-ribosyl)glycinamide + H+ + Phosphate  (cytosol)
   Genes: WP_013053165.1

13. Aspartate carbamoyltransferase, EC 2.1.3.2
   L-Aspartate + Carbamoyl phosphate => N-Carbamoyl-L-aspartate + H+ + Phosphate  (cytosol)
   Genes: WP_013050178.1

14. Dihydroorotase, EC 3.5.2.3
   (S)-Dihydroorotate + H2O <=> N-Carbamoyl-L-aspartate + H+  (cytosol)
   Genes: WP_013050178.1 or WP_013052752.1

15. CTP synthase (glutamine), EC 6.3.4.2
   ATP + L-Glutamine + H2O + UTP => ADP + CTP + L-Glutamate + 2 H+ + Phosphate  (cytosol)
   Genes: WP_013052444.1

16. Dihydoorotic acid dehydrogenase (quinone8)
   (S)-Dihydroorotate + Ubiquinone-8 => Orotate + Ubiquinol-8  (cytosol)
   Genes: WP_013051134.1

17. Dihydroorotic acid (menaquinone-8)
   (S)-Dihydroorotate + Menaquinone 8 => Menaquinol 8 + Orotate  (cytosol)
   Genes: WP_013051134.1

18. Dihydoorotic acid dehydrogenase  irreversible, EC 1.3.99.11
   (S)-Dihydroorotate + O2 => Hydrogen peroxide + Orotate  (cytosol)
   Genes: WP_013052520.1

19. IMP dehydrogenase, EC 1.1.1.205
   H2O + IMP + Nicotinamide adenine dinucleotide => H+ + Nicotinamide adenine dinucleotide - reduced + Xanthosine 5'-phosphate  (cytosol)
   Genes: WP_013050664.1 or WP_013051728.1 or WP_041420411.1

20. GMP synthase, EC 6.3.5.2
   ATP + Ammonium + Xanthosine 5'-phosphate => AMP + GMP + 2 H+ + Diphosphate  (cytosol)
   Genes: WP_013051752.1 or WP_013052456.1

21. GMP synthase, EC 6.3.5.2
   ATP + L-Glutamine + H2O + Xanthosine 5'-phosphate => AMP + L-Glutamate + GMP + 2 H+ + Diphosphate  (cytosol)
   Genes: WP_013050665.1 or WP_013051099.1 or WP_013051752.1 or WP_013052456.1

22. Orotidine-5'-phosphate decarboxylase, EC 4.1.1.23
   H+ + Orotidine 5'-phosphate => CO2 + UMP  (cytosol)
   Genes: WP_013051354.1

23. Phosphoribosylaminoimidazolesuccinocarboxamide synthase, EC 6.3.2.6
   5-amino-1-(5-phospho-D-ribosyl)imidazole-4-carboxylate + L-Aspartate + ATP => (S)-2-[5-Amino-1-(5-phospho-D-ribosyl)imidazole-4-carboxamido]succinate + ADP + H+ + Phosphate  (cytosol)
   Genes: WP_013051772.1

Genes: WP_013051097.1, WP_013049721.1, WP_013051399.1, WP_013053164.1, WP_013050178.1, WP_013052444.1, WP_013051134.1, WP_013052520.1, WP_013052752.1, WP_013051056.1, WP_013052143.1, WP_013051752.1, WP_013052456.1, WP_013050665.1, WP_013051099.1, WP_013050664.1, WP_013051728.1, WP_041420411.1, WP_013051354.1, WP_013053327.1, WP_013053165.1, WP_013051057.1, WP_013051772.1, WP_013050668.1

Subsystem: Purine and Pyrimidine Biosynthesis